MapMan bin: Protein biosynthesis > translation initiation > Pre-Initiation Complex (PIC) module > eIF2 Met-tRNA binding factor activity > eIF2-alpha kinase co-activator (ILITHYIA/GCN1)
Species: Malus domestica
Database: MapMan bin assignment (PLAZA 5.0)
Identifier: 17.4.1.2.6
Parent bin: Protein biosynthesis > translation initiation > Pre-Initiation Complex (PIC) module > eIF2 Met-tRNA binding factor activity

Genes assigned to this bin (2):
- MD04G1233800
- MD12G1252000
